Organism: Brassica rapa
Source: MapMan bin assignment (PLAZA 5.0)

Genes assigned to this bin (6):
BraA07t30915Z, BraA05t20308Z, BraA10t42706Z, BraA03t11664Z, BraA09t42064Z, BraA08t35541Z

MapMan bin: Multi-process regulation > phosphatidylinositol and inositol phosphate system > degradation > 5-phosphatase activities > type-II inositol-polyphosphate 5-phosphatase
Identifier: 27.5.2.4.2
Parent bin: Multi-process regulation > phosphatidylinositol and inositol phosphate system > degradation > 5-phosphatase activities
